Organism: Danio rerio

Ligands in cell-cell communication lists:
wnt1 (Protein Wnt-1): listed by CellChatDB; WNT signalling; secreted signaling; KEGG: mmu04310; PMID 23209147
wnt10a (Protein Wnt-10a): listed by CellChatDB; WNT signalling; secreted signaling; KEGG: mmu04310; PMID 23209147
wnt10b (Protein Wnt-10b): listed by CellChatDB; WNT signalling; secreted signaling; KEGG: mmu04310; PMID 23209147
wnt16: listed by CellChatDB; WNT signalling; secreted signaling; KEGG: mmu04310; PMID 23209147
wnt2 (Protein Wnt-2): listed by CellChatDB; WNT signalling; secreted signaling; KEGG: mmu04310; PMID 23209147
wnt2bb: listed by CellChatDB; WNT signalling; secreted signaling; KEGG: mmu04310; PMID 23209147
wnt3: listed by CellChatDB; WNT signalling; secreted signaling; KEGG: mmu04310; PMID 23209147
wnt3a: listed by CellChatDB; WNT signalling; secreted signaling; KEGG: mmu04310; PMID 23209147
wnt4: listed by CellChatDB; WNT signalling; secreted signaling; KEGG: mmu04310; PMID 23209147
wnt6b: listed by CellChatDB; WNT signalling; secreted signaling; KEGG: mmu04310; PMID 23209147
wnt7aa: listed by CellChatDB; WNT signalling; secreted signaling; KEGG: mmu04310; PMID 23209147
wnt7ab: listed by CellChatDB; WNT signalling; secreted signaling; KEGG: mmu04310; PMID 23209147
wnt7ba: listed by CellChatDB; WNT signalling; secreted signaling; KEGG: mmu04310; PMID 23209147
wnt7bb: listed by CellChatDB; WNT signalling; secreted signaling; KEGG: mmu04310; PMID 23209147
wnt8a (Protein Wnt-8a): listed by CellChatDB; WNT signalling; secreted signaling; KEGG: mmu04310; PMID 23209147
wnt8b (Protein Wnt-8b): listed by CellChatDB; WNT signalling; secreted signaling; KEGG: mmu04310; PMID 23209147
wnt9a: listed by CellChatDB; WNT signalling; secreted signaling; KEGG: mmu04310; PMID 23209147
wnt9b: listed by CellChatDB; WNT signalling; secreted signaling; KEGG: mmu04310; PMID 23209147

Receptor: fzd10+lrp5